Organism: Candidatus Defluviicoccus seviourii. Proteins placed by automatic annotation (unreviewed entries).

Sub-pathway: S-methyl-5-thio-alpha-D-ribose 1-phosphate from S-methyl-5'-thioadenosine (phosphorylase route)
Step 1 of 1: S-methyl-5'-thioadenosine phosphorylase (EC 2.4.2.28). Genes: mtnP (DF3PA_220020, A0A564WDC0)
  S-methyl-5'-thioadenosine + phosphate = 5-(methylsulfanyl)-alpha-D-ribose 1-phosphate + adenine [RHEA:11852]

Sub-pathway: L-methionine from S-methyl-5-thio-alpha-D-ribose 1-phosphate
Step 1 of 6: S-methyl-5-thioribose-1-phosphate isomerase (EC 5.3.1.23). Genes: mtnA (DF3PA_220019, A0A564WDT0)
  5-(methylsulfanyl)-alpha-D-ribose 1-phosphate = 5-(methylsulfanyl)-D-ribulose 1-phosphate [RHEA:19989]
  5-deoxy-alpha-D-ribose 1-phosphate = 5-deoxy-D-ribulose 1-phosphate [RHEA:61296]

Pathway: L-methionine biosynthesis via salvage pathway (amino-acid biosynthesis) in Candidatus Defluviicoccus seviourii.
